SRR22360817_bin.21 (ParkinsonLab/Chicken_microbiome): pyruvate fermentation to butanol I
Organism: Candidatus Gallimonas intestinavium
4 reactions and 4 genes.

1. Ethanol:NADP+ oxidoreductase, EC 1.1.1.2
   NADP + Ethanol <=> H+ + NADPH + Acetaldehyde  (cytosol)
   Genes: k141_111721_4586_5674

2. Glycerol:NADP+ oxidoreductase, EC 1.1.1.21, 1.1.1.139
   NADP + Glycerol <=> H+ + NADPH + D-Glyceraldehyde  (cytosol)
   Genes: k141_111721_4586_5674 or k141_21170_1177_215 or k141_21388_7466_8356 or k141_24651_2257_1502

3. indole-3-ethanol:NADP+ oxidoreductase, EC 1.1.1.2
   NADP + Tryptophol <=> H+ + NADPH + Indoleacetaldehyde  (cytosol)
   Genes: k141_111721_4586_5674

4. 6-Hydroxyhexanoate:NADP+ oxidoreductase, EC 1.1.1.2
   NADP + 6-Hydroxyhexanoate <=> H+ + NADPH + 6-Oxohexanoate  (cytosol)
   Genes: k141_111721_4586_5674